RNA processing > organelle machinery > ribonuclease activities > exoribonuclease (ERIL)
Glycine max, MapMan bin assignment (PLAZA 5.0)

Identifier: 16.11.1.6
Parent bin: RNA processing > organelle machinery > ribonuclease activities

Genes assigned to this bin (1):
- LOC100781573 (uncharacterized exonuclease domain-containing protein At3g15140)
